TRNA-queuosine biosynthesis in Marinobacter maroccanus

Class: tRNA modification. Proteins placed by automatic annotation (unreviewed entries).

Member: preQ1 synthase (EC 1.7.1.13). Genes: queF (KEHDKFFH_03560, A0A2S5ZE95)
  7-aminomethyl-7-carbaguanine + 2 NADP(+) = 7-cyano-7-carbaguanine + 2 NADPH + 3 H(+) [RHEA:13409]
Member: tRNA-guanosine(34) preQ1 transglycosylase (EC 2.4.2.29). Genes: tgt (KEHDKFFH_03475, A0A2S5ZEC4)
  7-aminomethyl-7-carbaguanine + guanosine(34) in tRNA = 7-aminomethyl-7-carbaguanosine(34) in tRNA + guanine [RHEA:24104]
Member: S-adenosylmethionine:tRNA ribosyltransferase-isomerase (EC 2.4.99.17). Genes: queA (KEHDKFFH_03480, A0A2S5ZDY3)
  7-aminomethyl-7-carbaguanosine(34) in tRNA + S-adenosyl-L-methionine = epoxyqueuosine(34) in tRNA + adenine + L-methionine + 2 H(+) [RHEA:32155]
Member: epoxyqueuosine reductase (EC 1.17.99.6). Genes: queG (KEHDKFFH_00870, A0A2S5ZEV2)
  epoxyqueuosine(34) in tRNA + AH2 = queuosine(34) in tRNA + A + H2O [RHEA:32159]
